# PMPCA
Organism: Homo sapiens
Evidence: text mining, prediction, high-throughput screens or automatic expansion of pathway diagrams; not curated as such by hand
Identifier: Q10713
Protein name: Mitochondrial-processing peptidase subunit alpha

Text-mined or predicted regulation:
1. EGR1 (Early growth response protein 1) regulates transcription of PMPCA [ENCODE-proximal, PAZAR, DoRothEA confidence D; PMID 20690147]
2. Transcription factors without a cited paper, each regulates transcription of PMPCA: E2F1 [JASPAR, PAZAR, DoRothEA confidence C]; ETS1, MITF, SOX2, STAT1, TFAP2C [PAZAR, DoRothEA confidence D]; SMAD5 [ReMap, DoRothEA confidence D]